Adenosylcobalamin biosynthesis in Pectobacterium carotovorum subsp. carotovorum PC1

Class: Cofactor biosynthesis. Proteins placed by automatic annotation (unreviewed entries).

Sub-pathway: adenosylcobalamin from cob(II)yrinate a,c-diamide
Step 2 of 7: corrinoid adenosyltransferase (EC 2.5.1.17). Genes: PC1_2011 (C6DH03)
  2 cob(II)alamin + reduced [electron-transfer flavoprotein] + 2 ATP = 2 adenosylcob(III)alamin + 2 triphosphate + oxidized [electron-transfer flavoprotein] + 3 H(+) [RHEA:28671]
  2 cob(II)yrinate a,c diamide + reduced [electron-transfer flavoprotein] + 2 ATP = 2 adenosylcob(III)yrinate a,c-diamide + 2 triphosphate + oxidized [electron-transfer flavoprotein] + 3 H(+) [RHEA:11528]

Sub-pathway: precorrin-2 from uroporphyrinogen III
Step 1 of 1: uroporphyrinogen-III C-methyltransferase (EC 2.1.1.107); precorrin-2 dehydrogenase (EC 1.3.1.76); sirohydrochlorin ferrochelatase (EC 4.99.1.4). Genes: cysG (PC1_3362, C6DDH1), cysG (PC1_3871, C6DGC3)
  uroporphyrinogen III + 2 S-adenosyl-L-methionine = precorrin-2 + 2 S-adenosyl-L-homocysteine + H(+) [RHEA:32459]
  precorrin-2 + NAD(+) = sirohydrochlorin + NADH + 2 H(+) [RHEA:15613]
  siroheme + 2 H(+) = sirohydrochlorin + Fe(2+) [RHEA:24360]
